S-adenosyl-L-methionine biosynthesis in Crotophaga sulcirostris

Class: Amino-acid biosynthesis. Proteins placed by automatic annotation (unreviewed entries).

Sub-pathway: S-adenosyl-L-methionine from L-methionine
Step 1 of 1: methionine adenosyltransferase (EC 2.5.1.6). Genes: Mat1a (CROSUL_R05025, A0A7K5HCK6)
  L-methionine + ATP + H2O = S-adenosyl-L-methionine + phosphate + diphosphate [RHEA:21080]

Not placed at a step:
Other members. Genes: Mat2b (CROSUL_R04456, A0A7K5H8K0)
